Selenocysteinyl-tRNA(Sec) biosynthesis in Rubripirellula reticaptiva

Class: Aminoacyl-tRNA biosynthesis. Proteins placed by automatic annotation (unreviewed entries).

Sub-pathway: L-seryl-tRNA(Sec) from L-serine and tRNA(Sec)
Step 1 of 1: serine--tRNA ligase (EC 6.1.1.11). Genes: serS (Poly59_16980, A0A5C6F4F0)
  tRNA(Sec) + L-serine + ATP = L-seryl-tRNA(Sec) + AMP + diphosphate + H(+) [RHEA:42580]
  tRNA(Ser) + L-serine + ATP = L-seryl-tRNA(Ser) + AMP + diphosphate + H(+) [RHEA:12292]
